Riboflavin biosynthesis in Mycolicibacterium alvei

Class: Cofactor biosynthesis. Proteins placed by automatic annotation (unreviewed entries).

Sub-pathway: 2-hydroxy-3-oxobutyl phosphate from D-ribulose 5-phosphate
Step 1 of 1: 3,4-dihydroxy-2-butanone-4-phosphate synthase (EC 4.1.99.12); GTP cyclohydrolase II (EC 3.5.4.25). Genes: ribAB (MALV_10540, A0A6N4UNB1)
  D-ribulose 5-phosphate = (2S)-2-hydroxy-3-oxobutyl phosphate + formate + H(+) [RHEA:18457]
  GTP + 4 H2O = 2,5-diamino-6-hydroxy-4-(5-phosphoribosylamino)-pyrimidine + formate + 2 phosphate + 3 H(+) [RHEA:23704]

Sub-pathway: 5-amino-6-(D-ribitylamino)uracil from GTP
Step 2 of 4: diaminohydroxyphosphoribosylaminopyrimidine deaminase (EC 3.5.4.26); 5-amino-6-(5-phosphoribosylamino)uracil reductase (EC 1.1.1.193). Genes: ribD (MALV_10580, A0A6N4UPY5)
  2,5-diamino-6-hydroxy-4-(5-phosphoribosylamino)-pyrimidine + H2O + H(+) = 5-amino-6-(5-phospho-D-ribosylamino)uracil + NH4(+) [RHEA:21868]
  5-amino-6-(5-phospho-D-ribitylamino)uracil + NADP(+) = 5-amino-6-(5-phospho-D-ribosylamino)uracil + NADPH + H(+) [RHEA:17845]

Sub-pathway: riboflavin from 2-hydroxy-3-oxobutyl phosphate and 5-amino-6-(D-ribitylamino)uracil
Step 1 of 2: 6,7-dimethyl-8-ribityllumazine synthase (EC 2.5.1.78). Genes: ribE_1 (MALV_10530, A0A6N4UNG6), ribH (MALV_36960, A0A6N4UYU9)
  (2S)-2-hydroxy-3-oxobutyl phosphate + 5-amino-6-(D-ribitylamino)uracil = 6,7-dimethyl-8-(1-D-ribityl)lumazine + phosphate + 2 H2O + H(+) [RHEA:26152]
